Protoporphyrin-IX biosynthesis in Succiniclasticum ruminis

Class: Porphyrin-containing compound metabolism. Proteins placed by automatic annotation (unreviewed entries).

Sub-pathway: 5-aminolevulinate from L-glutamyl-tRNA(Glu)
Step 1 of 2: glutamyl-tRNA reductase (EC 1.2.1.70). Genes: hemA (SAMN04487864_10979, A0A1G6MDZ9)
  (S)-4-amino-5-oxopentanoate + tRNA(Glu) + NADP(+) = L-glutamyl-tRNA(Glu) + NADPH + H(+) [RHEA:12344]
Step 2 of 2: glutamate-1-semialdehyde 2,1-aminomutase (EC 5.4.3.8). Genes: hemL (SAMN04487864_10975, A0A1G6MDG4)
  (S)-4-amino-5-oxopentanoate = 5-aminolevulinate [RHEA:14265]

Sub-pathway: coproporphyrinogen-III from 5-aminolevulinate
Step 1 of 4: porphobilinogen synthase (EC 4.2.1.24). Genes: SAMN04487864_10976 (A0A1G6MDQ7)
  2 5-aminolevulinate = porphobilinogen + 2 H2O + H(+) [RHEA:24064]
